Phosphotransferase system (PTS) - Erythrobacter aureus
KEGG pathway err02060
Organism: Erythrobacter aureus (Prokaryotes > Bacteria > Alphaproteobacteria > Erythrobacter)
Projected from a reference pathway through KEGG orthologs, so not all of it need apply to this organism.
Only part of this genome's gene assignments is listed here.
Class: Environmental Information Processing > Membrane transport

## Interactions and regulation (reference wiring, genes placed by orthology)
Key: -> activation, -| inhibition, => induced expression, =| repressed expression, --- binding, -+- dissociation, ..> indirect effect, -/- lost interaction, ... state change.
D-Mannose is linked to DVR09_06570 [manXa] (relation type not given)
DVR09_06570 [manXa] is linked to D-Mannose 6-phosphate (relation type not given)

## Genes
DVR09_06570: PTS sugar transporter subunit IIA [K02793; EC 2.7.1.191]
ptsP (DVR09_05225): phosphoenolpyruvate--protein phosphotransferase [K08484; EC 2.7.3.9]
